Protein neddylation in Stomoxys calcitrans

Class: Protein modification. Proteins placed by automatic annotation (unreviewed entries).

Other members. Genes: 106092690 (A0A1I8PJ26), 106094881 (A0A1I8PPI0)
